FMN biosynthesis in Acinetobacter pseudolwoffii

Class: Cofactor biosynthesis. Proteins placed by automatic annotation (unreviewed entries).

Sub-pathway: FMN from riboflavin (ATP route)
Step 1 of 1: riboflavin kinase (EC 2.7.1.26); FAD synthase (EC 2.7.7.2). Genes: F906_02620 (N9KPB5)
  riboflavin + ATP = FMN + ADP + H(+) [RHEA:14357]
  FMN + ATP + H(+) = FAD + diphosphate [RHEA:17237]
